A KEGG organism pathway
Organism: Toxoplasma gondii (Eukaryotes > Protists > Alveolates > Apicomplexans)
Projected from a reference pathway through KEGG orthologs, so not all of it need apply to this organism.

Reactions:
* D-Glucose 1-phosphate => UDP-glucose. UTP + D-Glucose 1-phosphate <=> Diphosphate + UDP-glucose (R00289, EC 2.7.7.64). Catalysed by UDP-sugar pyrophosphorylase: TGME49_218200 (7901564).
* D-Glucuronate 1-phosphate <=> UDP-glucuronate. UTP + D-Glucuronate 1-phosphate <=> Diphosphate + UDP-glucuronate (R01381, EC 2.7.7.64). Catalysed by UDP-sugar pyrophosphorylase: TGME49_218200.
* D-Ribulose 5-phosphate <=> D-Xylulose 5-phosphate (R01529, EC 5.1.3.1). Catalysed by ribulose-phosphate 3-epimerase: TGME49_247670 (7899303).

Name of this pathway: Pentose and glucuronate interconversions - Toxoplasma gondii
KEGG pathway tgo00040
Class: Metabolism > Carbohydrate metabolism
